Organism: Dioscorea dumetorum
Source: MapMan bin assignment (PLAZA 5.0)

Genes assigned to this bin (1):
- DDU440G0129

MapMan bin: Cell cycle organisation > DNA replication > elongation > DNA-tracking platform > PCNA sliding clamp loader complex > component RFC5
Identifier: 13.2.3.4.2.5
Parent bin: Cell cycle organisation > DNA replication > elongation > DNA-tracking platform > PCNA sliding clamp loader complex
